Chorismate biosynthesis in Peptoclostridium acidaminophilum DSM 3953

Class: Metabolic intermediate biosynthesis. Proteins placed by automatic annotation (unreviewed entries).

Sub-pathway: chorismate from D-erythrose 4-phosphate and phosphoenolpyruvate
Step 1 of 7: 3-deoxy-7-phosphoheptulonate synthase (EC 2.5.1.54). Genes: aroF1 (EAL2_808p06100, W8TK38), aroF2 (EAL2_808p06140, W8TPS8)
  D-erythrose 4-phosphate + phosphoenolpyruvate + H2O = 7-phospho-2-dehydro-3-deoxy-D-arabino-heptonate + phosphate [RHEA:14717]
Step 2 of 7: 3-dehydroquinate synthase (EC 4.2.3.4). Genes: aroB1 (EAL2_c00910, W8TC93)
  7-phospho-2-dehydro-3-deoxy-D-arabino-heptonate = 3-dehydroquinate + phosphate [RHEA:21968]
Step 3 of 7: 3-dehydroquinate dehydratase (EC 4.2.1.10). Genes: aroQ (EAL2_c00960, W8TC99)
  3-dehydroquinate = 3-dehydroshikimate + H2O [RHEA:21096]
Step 4 of 7: shikimate dehydrogenase (NADP(+)) (EC 1.1.1.25). Genes: aroE (EAL2_c00950, W8TGV9)
  shikimate + NADP(+) = 3-dehydroshikimate + NADPH + H(+) [RHEA:17737]
Step 5 of 7: shikimate kinase (EC 2.7.1.71). Genes: aroK (EAL2_c15020, W8TKR8)
  shikimate + ATP = 3-phosphoshikimate + ADP + H(+) [RHEA:13121]
Step 6 of 7: 3-phosphoshikimate 1-carboxyvinyltransferase (EC 2.5.1.19). Genes: aroA (EAL2_c00920, W8T118)
  3-phosphoshikimate + phosphoenolpyruvate = 5-O-(1-carboxyvinyl)-3-phosphoshikimate + phosphate [RHEA:21256]
Step 7 of 7: chorismate synthase (EC 4.2.3.5). Genes: aroC (EAL2_c00930, W8T3M2)
  5-O-(1-carboxyvinyl)-3-phosphoshikimate = chorismate + phosphate [RHEA:21020]
